Biosynthesis of unsaturated fatty acids in Enterobacter quasiroggenkampii
Subsystem of 2497436.3 (emmamglass/ProbioticsAndWomensHealth), a genome-scale metabolic model of Enterobacter quasiroggenkampii. It holds 3 reactions and 17 genes.
The model file names no subsystems; reactions are grouped by the subsystem or pathway that their identifiers have in BiGG, VMH, KEGG or MetaCyc, so a group may be only a fragment of its pathway.
The model names genes by KEGG entries, such as lni:CWR52_19290. These are probably homologs, not this organism's own genes.

1. rxn07725, EC 4.2.1.-
   (6Z,9Z,12Z,15Z,18Z,21Z)-3-Hydroxytetracosahexa-6,9,12,15,18,21- enoyl-CoA <-> (2E,6Z,9Z,12Z,15Z,18Z,21Z)-Tetracosahepta-2,6,9,12,15,18,21-enoyl- CoA + H2O  (cytosol)
   Genes: lni:CWR52_19290 or sei:SPC_4090 or lni:CWR52_13690

2. rxn07741, EC 4.2.1.-
   (6Z,9Z,12Z,15Z,18Z)-3-Hydroxytetracosapenta-6,9,12,15,18-enoyl-CoA <-> (2E,6Z,9Z,12Z,15Z,18Z)-Tetracosahexa-2,6,9,12,15,18-enoyl-CoA + H2O  (cytosol)
   Genes: lni:CWR52_19290 or sei:SPC_4090 or lni:CWR52_13690

3. rxn07573, EC 1.1.1.-
   3-Oxostearoyl-CoA + NADPH + H+ <-> 3-Hydroxystearoyl-CoA + NADP  (cytosol)
   Genes: jeo:JMA_08720 or lgy:T479_22575 or hqi:H9L05_06265 or eau:DI57_12810 or eel:EUBELI_20280 or kba:A0U89_04040 or pib:BBD41_26560 or pbj:VN24_08795 or pej:FYC62_16420 or pxl:BS614_00855 or pses:PSCI_2891 or enx:NI40_006680 or mye:AB431_25155 or ecln:ECNIH4_14105